# Protein translocation > nucleus > nucleocytoplasmic transport > nuclear pore complex (NPC) > nuclear basket > nucleoporin (NUP1/NUP136)

Organism: Arabidopsis thaliana
Source: MapMan bin assignment (PLAZA 5.0)

Genes assigned to this bin (1):
- NUP1 (nuclear pore complex protein)

Identifier: 23.5.1.1.5.3
Parent bin: Protein translocation > nucleus > nucleocytoplasmic transport > nuclear pore complex (NPC) > nuclear basket
